# Streptomycin biosynthesis - Rhodococcus koreensis
KEGG pathway rko00521
Organism: Rhodococcus koreensis (Prokaryotes > Bacteria > Actinomycetota > Rhodococcus)
Projected from a reference pathway through KEGG orthologs, so not all of it need apply to this organism.
Class: Metabolism > Biosynthesis of other secondary metabolites

Streptomycin is an aminocyclitol-aminoglycoside antibiotic produced by Streptomyces griseus. Streptomycin consists of aminocyclitol (streptidine), 6-deoxyhexose (streptose), and N-methyl-L-glucosamine moieties, which are formed by independent biosynthetic pathways. All of the moieties are derived from D-glucose. The streptidine moiety is synthesized via myo-inositol, which is then oxidized at C-1 and transaminated to give scyllo-inosamine. After phosphorylation, the compound is transamidinated by arginine. The same procedure is repeated at the C-3 position. The streptose moiety is made from D-glucose via a dTDP-glucose pathway. The exact biosynthetic route for the N-methyl-L-glucosamine moiety is unknown, though the biosynthetic gene cluster have been proposed.

## dTDP-L-Rha biosynthesis, Glc-1P => dTDP-L-Rha (module M00793, complete in this genome)
(1) D-Glucose 1-phosphate => dTDP-glucose. dTTP + D-Glucose 1-phosphate <=> Diphosphate + dTDP-glucose (R02328, EC 2.7.7.24). Catalysed by glucose-1-phosphate thymidylyltransferase: rfbA (JWS14_22370).
(2) dTDP-glucose => dTDP-4-oxo-6-deoxy-D-glucose. dTDP-glucose <=> dTDP-4-oxo-6-deoxy-D-glucose + H2O (R06513, EC 4.2.1.46). Catalysed by dTDP-glucose 4,6-dehydratase: rfbB (JWS14_22375).
(3) dTDP-4-oxo-6-deoxy-D-glucose <=> dTDP-4-dehydro-beta-L-rhamnose (R06514, EC 5.1.3.13). Catalysed by dTDP-4-dehydrorhamnose 3,5-epimerase: JWS14_22365, JWS14_31430.
(4) dTDP-4-dehydro-beta-L-rhamnose => dTDP-L-rhamnose. dTDP-L-rhamnose + NADP+ <=> dTDP-4-dehydro-beta-L-rhamnose + NADPH + H+ (R02777, EC 1.1.1.133). Catalysed by dTDP-4-dehydrorhamnose reductase: rfbD (JWS14_34300).

## Further reactions
- D-Glucose 1-phosphate <=> D-Glucose 6-phosphate (R08639, EC 5.4.2.2). Catalysed by phosphoglucomutase: JWS14_34815.
- D-Glucose 6-phosphate <=> 1D-myo-Inositol 3-phosphate (R07324, EC 5.5.1.4). Catalysed by myo-inositol-1-phosphate synthase: JWS14_18150.
- 1D-myo-Inositol 3-phosphate => myo-Inositol. 1D-myo-Inositol 3-phosphate + H2O <=> myo-Inositol + Orthophosphate (R01187, EC 3.1.3.25). Catalysed by myo-inositol-1(or 4)-monophosphatase: JWS14_05320, JWS14_36795.
- myo-Inositol => 2,4,6/3,5-Pentahydroxycyclohexanone. myo-Inositol + NAD+ <=> 2,4,6/3,5-Pentahydroxycyclohexanone + NADH + H+ (R01183, EC 1.1.1.18). Catalysed by myo-inositol 2-dehydrogenase / D-chiro-inositol 1-dehydrogenase: JWS14_03265, JWS14_03280, JWS14_06970, JWS14_21250, JWS14_28830, iolG (JWS14_29300).
- D-Glucose => D-Glucose 6-phosphate. ATP + D-Glucose <=> ADP + D-Glucose 6-phosphate (R00299, EC 2.7.1.2). Catalysed by glucokinase: JWS14_05795, JWS14_06990, JWS14_23200, JWS14_28420.

## Modules complete in this genome
- dTDP-L-Rha biosynthesis, Glc-1P => dTDP-L-Rha (M00793)
